Drug metabolism - cytochrome P450 in unclassified Candidatus Gastranaerophilales (metagenomic species pangenome msp_1835)
Subsystem of Gut microbiome atlas model msp_1835, a genome-scale metabolic model of unclassified Candidatus Gastranaerophilales (metagenomic species pangenome msp_1835). It holds 3 reactions.
The model file names no subsystems; reactions are grouped by the subsystem or pathway that their identifiers have in BiGG, VMH, KEGG or MetaCyc, so a group may be only a fragment of its pathway.

- NADH + H+ + Aldophosphamide ⇌ NAD + Alcophosphamide in the cytosol. alcophosphamide:NAD+ oxidoreductase (EC 1.1.1.1), no gene assigned.
- NADH + H+ + 3-Carbamoyl-2-phenylpropionaldehyde → NAD + 2-Phenyl-1,3-propanediol monocarbamate in the cytosol. 2-phenyl-1,3-propanediol monocarbamate:NAD+ oxidoreductase (EC 1.1.1.1), no gene assigned.
- NADH + H+ + 5-Phenyl-1,3-oxazinane-2,4-dione → NAD + 4-Hydroxy-5-phenyltetrahydro-1,3-oxazin-2-one in the cytosol. 4-hydroxy-5-phenyltetrahydro-1,3-oxazin-2-one:NAD+ oxidoreductase (EC 1.1.1.1), no gene assigned.